XMP biosynthesis via de novo pathway in Providencia rustigianii DSM 4541

Class: Purine metabolism. Proteins placed by automatic annotation (unreviewed entries).

Sub-pathway: XMP from IMP
Step 1 of 1: IMP dehydrogenase (EC 1.1.1.205). Genes: guaB (PROVRUST_07297, D1P4Z3)
  IMP + NAD(+) + H2O = XMP + NADH + H(+) [RHEA:11708]
